# RNA biosynthesis > DNA-dependent RNA polymerase (Pol) complexes > Pol I catalytic components > subunit 1

Organism: Acer truncatum
Source: MapMan bin assignment (PLAZA 5.0)

Genes assigned to this bin (1):
- Atru.chr1.1030

Identifier: 15.1.1.1
Parent bin: RNA biosynthesis > DNA-dependent RNA polymerase (Pol) complexes > Pol I catalytic components
